# Nicotinate and nicotinamide metabolism - Chitinophaga sancti
KEGG pathway csac00760
Organism: Chitinophaga sancti (Prokaryotes > Bacteria > Bacteroidota > Chitinophaga)
Derived from the reference map by orthology, which does not show that the pathway is active here.
Class: Metabolism > Metabolism of cofactors and vitamins

## NAD biosynthesis, aspartate => quinolinate => NAD (module M00115, complete in this genome)
(1) L-Aspartate => Iminoaspartate. L-Aspartate + Oxygen <=> Iminoaspartate + Hydrogen peroxide (R00481, EC 1.4.3.16). Catalysed by L-aspartate oxidase: nadB (SIO70_06005).
(2) Iminoaspartate => Quinolinate. Quinolinate + 2 H2O + Orthophosphate <=> Iminoaspartate + Glycerone phosphate (R04292, EC 2.5.1.72). Catalysed by quinolinate synthase: nadA (SIO70_05050).
(3) Quinolinate => Nicotinate D-ribonucleotide. Nicotinate D-ribonucleotide + Diphosphate + CO2 <=> Quinolinate + 5-Phospho-alpha-D-ribose 1-diphosphate (R03348, EC 2.4.2.19). Catalysed by nicotinate-nucleotide pyrophosphorylase (carboxylating): nadC (SIO70_03795).
(4) Nicotinate D-ribonucleotide <=> Deamino-NAD+. ATP + Nicotinate D-ribonucleotide <=> Diphosphate + Deamino-NAD+ (R03005, EC 2.7.7.1, 2.7.7.18). Catalysed by nicotinate-nucleotide adenylyltransferase: nadD (SIO70_05260); bifunctional NMN adenylyltransferase/nudix hydrolase: SIO70_04440.
(5) Deamino-NAD+ => NAD+. ATP + Deamino-NAD+ + L-Glutamine + H2O <=> AMP + Diphosphate + NAD+ + L-Glutamate (R00257, EC 6.3.5.1). Catalysed by NAD+ synthase (glutamine-hydrolysing): SIO70_02685.

## Further reactions
  Succinate semialdehyde => Succinate. Succinate semialdehyde + NAD+ + H2O <=> Succinate + NADH + H+ (R00713, EC 1.2.1.16). Catalysed by succinate-semialdehyde dehydrogenase / glutarate-semialdehyde dehydrogenase: SIO70_12530.
  Succinate semialdehyde => Succinate. Succinate semialdehyde + NADP+ + H2O <=> Succinate + NADPH + H+ (R00714, EC 1.2.1.16, 1.2.1.79). Catalysed by succinate-semialdehyde dehydrogenase / glutarate-semialdehyde dehydrogenase: SIO70_12530.
  Nicotinate D-ribonucleotide => Nicotinate D-ribonucleoside. Nicotinate D-ribonucleotide + H2O <=> Nicotinate D-ribonucleoside + Orthophosphate (R03346, EC 3.1.3.5). Catalysed by 5'/3'-nucleotidase: surE (SIO70_32150).
  Nicotinate D-ribonucleoside <=> Nicotinate. Nicotinate D-ribonucleoside + Orthophosphate <=> Nicotinate + alpha-D-Ribose 1-phosphate + H+ (R02295, EC 2.4.2.1). Catalysed by purine-nucleoside phosphorylase: SIO70_29440, SIO70_32990.
  Nicotinamide D-ribonucleotide <=> NAD+. ATP + Nicotinamide D-ribonucleotide <=> Diphosphate + NAD+ (R00137, EC 2.7.7.1, 2.7.7.18). Catalysed by nicotinate-nucleotide adenylyltransferase: nadD; bifunctional NMN adenylyltransferase/nudix hydrolase: SIO70_04440.
  NAD+ => NADP+. ATP + NAD+ <=> ADP + NADP+ (R00104, EC 2.7.1.23). Catalysed by NAD+ kinase: SIO70_06380.
  NAD+ => Nicotinamide. NAD+ + Histone N6-acetyl-L-lysine + H2O <=> Nicotinamide + Histone-L-lysine + O-Acetyl-ADP-ribose + H+ (R10633, EC 2.3.1.286). Catalysed by NAD-dependent protein deacetylase/lipoamidase: SIO70_17130.
  NAD+ => Nicotinamide. NAD+ + Protein N6-acetyl-L-lysine + H2O <=> Nicotinamide + Protein lysine + O-Acetyl-ADP-ribose + H+ (R10634, EC 2.3.1.286). Catalysed by NAD-dependent protein deacetylase/lipoamidase: SIO70_17130.
  NAD+ <=> NADP+. NADPH + NAD+ + H+ <=> NADP+ + NADH + H+ (R13176, EC 7.1.1.1). Catalysed by proton-translocating NAD(P)+ transhydrogenase subunit alpha: SIO70_28900, SIO70_28905; proton-translocating NAD(P)+ transhydrogenase subunit beta: SIO70_28895.
  Nicotinamide D-ribonucleotide <=> Nicotinamide. Nicotinamide D-ribonucleotide + Diphosphate <=> Nicotinamide + 5-Phospho-alpha-D-ribose 1-diphosphate (R01271, EC 2.4.2.12). Catalysed by nicotinamide phosphoribosyltransferase: SIO70_04445.
  Nicotinamide D-ribonucleotide => Nicotinamide-beta-riboside. Nicotinamide D-ribonucleotide + H2O <=> Nicotinamide-beta-riboside + Orthophosphate (R02323, EC 3.1.3.5). Catalysed by 5'/3'-nucleotidase: surE.
  Nicotinamide-beta-riboside <=> Nicotinamide. Nicotinamide-beta-riboside + Orthophosphate <=> Nicotinamide + alpha-D-Ribose 1-phosphate (R02294, EC 2.4.2.1). Catalysed by purine-nucleoside phosphorylase: SIO70_29440, SIO70_32990.

## Modules complete in this genome
  NAD biosynthesis, aspartate => quinolinate => NAD (M00115)
